Organism: Spirodela polyrhiza
Source: MapMan bin assignment (PLAZA 5.0)

Genes assigned to this bin (2):
- Spipo1G0035400
- Spipo5G0057800

MapMan bin: Cellular respiration > tricarboxylic acid cycle > mitochondrial NAD-dependent malic enzyme
Identifier: 2.3.9
Parent bin: Cellular respiration > tricarboxylic acid cycle
